A KEGG organism pathway
Organism: Solicola gregarius (Prokaryotes > Bacteria > Actinomycetota > Solicola)
Genes are placed on KEGG's reference pathway by orthology. The organism may not use every step.

Reaction sequence 1:
1) alpha-D-Glucose => alpha-D-Glucose 6-phosphate. ATP + alpha-D-Glucose <=> ADP + alpha-D-Glucose 6-phosphate (R01786, EC 2.7.1.2). Catalysed by glucokinase: L0C25_16565, L0C25_23285, L0C25_23290.
2) alpha-D-Glucose 6-phosphate <=> D-Fructose 6-phosphate (R13199, EC 5.3.1.9). Catalysed by glucose-6-phosphate isomerase: L0C25_20640.
3) D-Fructose 6-phosphate => D-Fructose 1,6-bisphosphate. ATP + D-Fructose 6-phosphate <=> ADP + D-Fructose 1,6-bisphosphate (R00756, EC 2.7.1.11). Catalysed by ATP-dependent phosphofructokinase / diphosphate-dependent phosphofructokinase: L0C25_23220.
4) D-Fructose 1,6-bisphosphate <=> Glycerone phosphate + D-Glyceraldehyde 3-phosphate (R01068, EC 4.1.2.13). Catalysed by fructose-bisphosphate aldolase, class II: fbaA (L0C25_13010), L0C25_16550.
5) Glycerone phosphate <=> D-Glyceraldehyde 3-phosphate. D-Glyceraldehyde 3-phosphate <=> Glycerone phosphate (R01015, EC 5.3.1.1). Catalysed by triosephosphate isomerase (TIM): tpiA (L0C25_20605).
6) D-Glyceraldehyde 3-phosphate <=> 3-Phospho-D-glyceroyl phosphate. D-Glyceraldehyde 3-phosphate + Orthophosphate + NAD+ <=> 3-Phospho-D-glyceroyl phosphate + NADH + H+ (R01061, EC 1.2.1.12). Catalysed by glyceraldehyde 3-phosphate dehydrogenase (phosphorylating): gap (L0C25_20595).
7) 3-Phospho-D-glyceroyl phosphate <=> 3-Phospho-D-glycerate. ATP + 3-Phospho-D-glycerate <=> ADP + 3-Phospho-D-glyceroyl phosphate (R01512, EC 2.7.2.3). Catalysed by phosphoglycerate kinase: L0C25_20600.
8) 3-Phospho-D-glycerate <=> 2-Phospho-D-glycerate. 2-Phospho-D-glycerate <=> 3-Phospho-D-glycerate (R01518, EC 5.4.2.11). Catalysed by 2,3-bisphosphoglycerate-dependent phosphoglycerate mutase: L0C25_07230.
9) 2-Phospho-D-glycerate <=> Phosphoenolpyruvate. 2-Phospho-D-glycerate <=> Phosphoenolpyruvate + H2O (R00658, EC 4.2.1.11). Catalysed by enolase 1/2/3: eno (L0C25_05360).
10) Phosphoenolpyruvate => Pyruvate. ATP + Pyruvate <=> ADP + Phosphoenolpyruvate (R00200, EC 2.7.1.40). Catalysed by pyruvate kinase: pyk (L0C25_22845).

Reaction sequence 2:
1) Oxaloacetate => Phosphoenolpyruvate. GTP + Oxaloacetate <=> GDP + Phosphoenolpyruvate + CO2 (R00431, EC 4.1.1.32). Catalysed by phosphoenolpyruvate carboxykinase (GTP): L0C25_11320. Alternatively: ITP + Oxaloacetate <=> IDP + Phosphoenolpyruvate + CO2 (R00726, EC 4.1.1.32). Catalysed by phosphoenolpyruvate carboxykinase (GTP): L0C25_11320.
2) Phosphoenolpyruvate <=> 2-Phospho-D-glycerate. Reaction R00658 (eno), as in step 9 of reaction sequence 1.
3) 2-Phospho-D-glycerate <=> 3-Phospho-D-glycerate. Reaction R01518 (L0C25_07230), as in step 8 of reaction sequence 1.
4) 3-Phospho-D-glycerate <=> 3-Phospho-D-glyceroyl phosphate. Reaction R01512 (L0C25_20600), as in step 7 of reaction sequence 1.
5) 3-Phospho-D-glyceroyl phosphate <=> D-Glyceraldehyde 3-phosphate. Reaction R01061 (gap), as in step 6 of reaction sequence 1.
6) D-Glyceraldehyde 3-phosphate <=> Glycerone phosphate. Reaction R01015 (tpiA), as in step 5 of reaction sequence 1.
7) Glycerone phosphate + D-Glyceraldehyde 3-phosphate <=> D-Fructose 1,6-bisphosphate. Reaction R01068 (fbaA, L0C25_16550), as in step 4 of reaction sequence 1.
8) D-Fructose 1,6-bisphosphate => D-Fructose 6-phosphate. D-Fructose 1,6-bisphosphate + H2O <=> D-Fructose 6-phosphate + Orthophosphate (R00762, EC 3.1.3.11). Catalysed by fructose-1,6-bisphosphatase II: glpX (L0C25_04000).

Reaction sequence 3:
1) Pyruvate + Thiamin diphosphate => 2-(alpha-Hydroxyethyl)thiamine diphosphate. Pyruvate + Thiamin diphosphate <=> 2-(alpha-Hydroxyethyl)thiamine diphosphate + CO2 (R00014, EC 1.2.4.1). Catalysed by pyruvate dehydrogenase E1 component: aceE (L0C25_00560).
2) 2-(alpha-Hydroxyethyl)thiamine diphosphate + Enzyme N6-(lipoyl)lysine <=> [Dihydrolipoyllysine-residue acetyltransferase] S-acetyldihydrolipoyllysine + Thiamin diphosphate (R03270, EC 1.2.4.1). Catalysed by pyruvate dehydrogenase E1 component: aceE.
3) [Dihydrolipoyllysine-residue acetyltransferase] S-acetyldihydrolipoyllysine <=> Acetyl-CoA + Enzyme N6-(dihydrolipoyl)lysine. Acetyl-CoA + Enzyme N6-(dihydrolipoyl)lysine <=> CoA + [Dihydrolipoyllysine-residue acetyltransferase] S-acetyldihydrolipoyllysine (R02569, EC 2.3.1.12). Catalysed by pyruvate dehydrogenase E2 component (dihydrolipoyllysine-residue acetyltransferase): sucB (L0C25_23515).
- Alternative to steps 1-3: Pyruvate => Acetyl-CoA. Pyruvate + CoA + NAD+ <=> Acetyl-CoA + CO2 + NADH + H+ (R00209, EC 1.2.1.104). Catalysed by pyruvate dehydrogenase E1 component: aceE; dihydrolipoyl dehydrogenase: lpdA (L0C25_12815), lpdA (L0C25_23510); pyruvate dehydrogenase E2 component (dihydrolipoyllysine-residue acetyltransferase): sucB. Alternatively: 2 Reduced ferredoxin + Acetyl-CoA + CO2 + 2 H+ <=> 2 Oxidized ferredoxin + Pyruvate + CoA (R01196, EC 1.2.7.11). Catalysed by 2-oxoglutarate/2-oxoacid ferredoxin oxidoreductase subunit alpha: L0C25_14205; 2-oxoglutarate/2-oxoacid ferredoxin oxidoreductase subunit beta: L0C25_14200.
4) Enzyme N6-(dihydrolipoyl)lysine <=> Enzyme N6-(lipoyl)lysine. Enzyme N6-(dihydrolipoyl)lysine + NAD+ <=> Enzyme N6-(lipoyl)lysine + NADH + H+ (R07618, EC 1.8.1.4). Catalysed by dihydrolipoyl dehydrogenase: lpdA.

Further reactions:
- alpha-D-Glucose <=> beta-D-Glucose (R01602, EC 5.1.3.3). Catalysed by aldose 1-epimerase: L0C25_11180.
- beta-D-Glucose => beta-D-Glucose 6-phosphate. ATP + beta-D-Glucose <=> ADP + beta-D-Glucose 6-phosphate (R01600, EC 2.7.1.2). Catalysed by glucokinase: L0C25_16565, L0C25_23285, L0C25_23290.
- alpha-D-Glucose 6-phosphate <=> beta-D-Glucose 6-phosphate (R02739, EC 5.3.1.9). Catalysed by glucose-6-phosphate isomerase: L0C25_20640.
- alpha-D-Glucose 6-phosphate <=> beta-D-Fructose 6-phosphate (R02740, EC 5.3.1.9). Catalysed by glucose-6-phosphate isomerase: L0C25_20640.
- D-Fructose 6-phosphate <=> D-Fructose 1,6-bisphosphate. Diphosphate + D-Fructose 6-phosphate <=> Orthophosphate + D-Fructose 1,6-bisphosphate (R00764, EC 2.7.1.90). Catalysed by ATP-dependent phosphofructokinase / diphosphate-dependent phosphofructokinase: L0C25_23220.
- Pyruvate <=> Phosphoenolpyruvate. ATP + Pyruvate + Orthophosphate <=> AMP + Phosphoenolpyruvate + Diphosphate (R00206, EC 2.7.9.1). Catalysed by pyruvate, orthophosphate dikinase: ppdK (L0C25_19715).
- Acetate => Acetyl-CoA. ATP + Acetate + CoA <=> AMP + Diphosphate + Acetyl-CoA (R00235, EC 6.2.1.1). Catalysed by acetyl-CoA synthetase: L0C25_04280, acs (L0C25_12100).
- Acetaldehyde <=> Acetate. Acetaldehyde + NAD+ + H2O <=> Acetate + NADH + H+ (R00710, EC 1.2.1.3). Catalysed by aldehyde dehydrogenase (NAD+): L0C25_09380, L0C25_15665.
- Ethanol <=> Acetaldehyde. Ethanol + NADP+ <=> Acetaldehyde + NADPH + H+ (R00746, EC 1.1.1.2). Catalysed by alcohol dehydrogenase (NADP+): L0C25_03705.
- D-Glucose 1-phosphate <=> alpha-D-Glucose 6-phosphate (R00959, EC 5.4.2.2). Catalysed by phosphoglucomutase: pgm (L0C25_08070).
- Salicin 6-phosphate => beta-D-Glucose 6-phosphate. Salicin 6-phosphate + H2O <=> Salicyl alcohol + beta-D-Glucose 6-phosphate (R05134, EC 3.2.1.86). Catalysed by 6-phospho-beta-glucosidase: L0C25_06725.
- Arbutin 6-phosphate => beta-D-Glucose 6-phosphate. Arbutin 6-phosphate + H2O <=> Hydroquinone + beta-D-Glucose 6-phosphate (R05133, EC 3.2.1.86). Catalysed by 6-phospho-beta-glucosidase: L0C25_06725.

The pathway described above: Glycolysis / Gluconeogenesis - Solicola gregarius
KEGG pathway sgrg00010
Class: Metabolism > Carbohydrate metabolism

Modules complete in this genome:
- Glycolysis, core module involving three-carbon compounds (M00002)
- Gluconeogenesis, oxaloacetate => fructose-6P (M00003)
- Glycolysis (Embden-Meyerhof pathway), glucose => pyruvate (M00001)
- Pyruvate oxidation, pyruvate => acetyl-CoA (M00307)
